Quorum sensing - Natrarchaeobaculum sulfurireducens AArc-Mg
KEGG pathway nag02024
Organism: Natrarchaeobaculum sulfurireducens AArc-Mg (Prokaryotes > Archaea > Methanobacteriota > Natrarchaeobaculum)
Projected from a reference pathway through KEGG orthologs, so not all of it need apply to this organism.
Class: Cellular Processes > Cellular community - prokaryotes

Quorum sensing (QS) is a regulatory system that allows bacteria to share information about cell density and adjust gene expression accordingly. All QS bacteria produce and release chemical signal molecules called autoinducers (AIs) that increase in concentration as a function of cell density. The most commonly studied AIs belong to one of the following three categories: acylated homoserine lactones, also referred to as AI-1, used by Gram-negative bacteria; peptide signals, used by Gram-positive bacteria; and AI-2, used by both Gram-negative and Gram-positive bacteria. QS can be divided into at least 4 steps: production of AIs by the bacterial cell; release of AIs, either actively or passively, into the surrounding environment; recognition of AIs by specific receptors; and leading to changes in gene regulation once they exceed a threshold concentration. The processes controlled by QS include virulence, competence, conjugation, antibiotic production, motility, sporulation, and biofilm formation.

[Genes]
- AArcMg_1988: Anthranilate synthase, aminase component [K01657; EC 4.1.3.27]
- AArcMg_0475: Para-aminobenzoate synthase, aminase component [K01657; EC 4.1.3.27]
- AArcMg_0882: Para-aminobenzoate synthase, aminase component [K01657; EC 4.1.3.27]
- AArcMg_1987: Anthranilate synthase, amidotransferase component [K01658; EC 4.1.3.27]
- AArcMg_0476: Para-aminobenzoate synthase, amidotransferase component [K01658; EC 4.1.3.27]
- AArcMg_0883: Para-aminobenzoate synthase, amidotransferase component [K01658; EC 4.1.3.27]
- AArcMg_2999: Branched-chain amino acid ABC transporter, aminoacid-binding protein [K01999]
- AArcMg_0843: ABC transporter substrate-binding protein [K01999]
- AArcMg_4049: ABC-type branched-chain amino acid transport system, periplasmic component [K01999]
- AArcMg_0842: Branched-chain amino acid transport system permease protein LivH [K01997]
- AArcMg_4053: ABC-type branched-chain amino acid transport system, permease component [K01997]
- AArcMg_0841: Branched-chain amino acid transport ATP-binding protein LivG [K01998]
- AArcMg_4052: ABC-type branched-chain amino acid transport system, permease component [K01998]
- AArcMg_0840: Branched-chain amino acid transport ATP-binding protein LivG [K01995]
- AArcMg_4051: ABC-type branched-chain amino acid transport system, ATPase component [K01995]
- AArcMg_0839: Branched-chain amino acid transport ATP-binding protein LivF [K01996]
- AArcMg_4050: ABC-type branched-chain amino acid transport system, ATPase component [K01996]
- AArcMg_0836: N-acyl homoserine lactone hydrolase [K13075; EC 3.1.1.81]
- AArcMg_1223: hypothetical protein [K13075; EC 3.1.1.81]
- AArcMg_4005: Subtilisin-like serine protease [K20276]
- AArcMg_0616: Long-chain-fatty-acid--CoA ligase [K01897; EC 6.2.1.3]
- AArcMg_3350: Long-chain-fatty-acid--CoA ligase [K01897; EC 6.2.1.3]
- AArcMg_4019: Acyl-CoA synthetase (AMP-forming)/AMP-acid ligase II [K01897; EC 6.2.1.3]
- AArcMg_2959: Oligopeptide ABC transporter, periplasmic oligopeptide-binding protein OppA [K02035]
- AArcMg_0067: Dipeptide transport system substrate binding protein DppA [K02035]
- AArcMg_2272: Oligopeptide ABC transporter, periplasmic oligopeptide-binding protein OppA [K02035]
- AArcMg_1929: substrate binding protein [K02035]
- AArcMg_0743: Oligopeptide ABC transporter, periplasmic oligopeptide-binding protein OppA [K02035]
- AArcMg_0938: Oligopeptide ABC transporter, periplasmic oligopeptide-binding protein OppA [K02035]
- AArcMg_1005: Oligopeptide ABC transporter, periplasmic oligopeptide-binding protein OppA [K02035]
- AArcMg_1449: Oligopeptide ABC transporter, periplasmic oligopeptide-binding protein OppA [K02035]
- AArcMg_2960: Dipeptide transport system permease protein DppB [K02033]
- AArcMg_0066: Dipeptide transport system permease protein DppB [K02033]
- AArcMg_2273: Dipeptide transport system permease protein DppB [K02033]
- AArcMg_0744: oligopeptide ABC permease [K02033]
- AArcMg_0939: Putative polyamine transporter [K02033]
- AArcMg_1006: Dipeptide transport system permease protein DppB [K02033]
- AArcMg_2961: Dipeptide transport system permease protein DppC [K02034]
- AArcMg_0065: Dipeptide transport system permease protein DppC [K02034]
- AArcMg_2274: Dipeptide transport system permease protein DppC [K02034]
- AArcMg_0745: Oligopeptide transport system permease protein OppC [K02034]
- AArcMg_0940: Dipeptide transport system permease protein DppC [K02034]
- AArcMg_1007: Dipeptide transport system permease protein DppC [K02034]
- AArcMg_2962: Oligopeptide transport ATP-binding protein OppF [K02031]
- AArcMg_0064: Dipeptide transport system ATP-binding protein DppD [K02031]
- AArcMg_2275: Oligopeptide transport ATP-binding protein OppD [K02031]
- AArcMg_0746: Oligopeptide transport ATP-binding protein OppD [K02031]
- AArcMg_0941: Oligopeptide/dipeptide ABC transporter, ATP-binding protein, C-terminal [K02031]
- AArcMg_1008: Oligopeptide transport system permease protein OppB [K02031]
- AArcMg_2276: Oligopeptide transport ATP-binding protein OppF [K02032]
- AArcMg_2429: Halolysin precursor [K14645; EC 3.4.21.-]
- AArcMg_2431: D-alanyl-D-alanine carboxypeptidase [K14645; EC 3.4.21.-]
- AArcMg_2384: Preprotein translocase secY subunit [K03076]
- AArcMg_3516: Signal recognition particle receptor protein FtsY [K03110]
- AArcMg_3523: Signal recognition particle subunit Ffh [K03106; EC 3.6.5.4]
